DUMP biosynthesis in Streptomonospora nanhaiensis

Class: Pyrimidine metabolism. Proteins placed by automatic annotation (unreviewed entries).

Sub-pathway: dUMP from dCTP
Step 1 of 1: dCTP deaminase (dUMP-forming) (EC 3.5.4.30). Genes: dcd (HNR12_003571, A0A853BR18)
  dCTP + 2 H2O = dUMP + NH4(+) + diphosphate [RHEA:19205]

Sub-pathway: dUMP from dCTP (dUTP route)
Step 2 of 2: dUTP diphosphatase (EC 3.6.1.23). Genes: dut (HNR12_000117, A0A853BFP5)
  dUTP + H2O = dUMP + diphosphate + H(+) [RHEA:10248]
